# Base excision repair - Latilactobacillus sakei subsp. sakei
KEGG pathway lsa03410
Organism: Latilactobacillus sakei subsp. sakei (Prokaryotes > Bacteria > Bacilli > Latilactobacillus)
Projected from a reference pathway through KEGG orthologs, so not all of it need apply to this organism.
Class: Genetic Information Processing > Replication and repair

Base excision repair (BER) is the predominant DNA damage repair pathway for the processing of small base lesions, derived from oxidation and alkylation damages. BER is normally defined as DNA repair initiated by lesion-specific DNA glycosylases and completed by either of the two sub-pathways: short-patch BER where only one nucleotide is replaced and long-patch BER where 2-13 nucleotides are replaced. Each sub-pathway of BER relies on the formation of protein complexes that assemble at the site of the DNA lesion and facilitate repair in a coordinated fashion. This process of complex formation appears to provide an increase in specificity and efficiency to the BER pathway, thereby facilitating the maintenance of genome integrity by preventing the accumulation of highly toxic repair intermediates.

Genes:
  LCA_0916: Putative DNA repair protein, endonuclease III [K10773; EC 3.2.2.-, 4.2.99.18]
  ung (LCA_1344): Uracil-DNA glycosylase [K03648; EC 3.2.2.27]
  LCA_1476: Putative A/G-specific adenine glycosylase [K03575; EC 3.2.2.31]
  LCA_0543: Putative 3-methy-adenine DNA glycosylase I [K03652; EC 3.2.2.21]
  fpg (LCA_1405): Formamidopyrimidine-DNA glycosylase [K10563; EC 3.2.2.23, 4.2.99.18]
  tag1 (LCA_0039): 3-methyl-adenine DNA glycosylase I [K01246; EC 3.2.2.20]
  tag2 (LCA_1323): 3-methyl-adenine DNA glycosylase I [K01246; EC 3.2.2.20]
  exoA (LCA_1338): Exodeoxyribonuclease III [K01142; EC 3.1.11.2]
  nfo (LCA_0868): Endodeoxyribonuclease type IV [K01151; EC 3.1.21.2]
  polA (LCA_1406): DNA-directed DNA polymerase I [K02335; EC 2.7.7.7]
  recJ (LCA_1277): Single-strand DNA-specific exonuclease RecJ [K07462; EC 3.1.-.-]
  ligA (LCA_1551): NAD-dependent DNA ligase [K01972; EC 6.5.1.2]
